Protein biosynthesis > translation initiation > Pre-Initiation Complex (PIC) module > eIF3 mRNA-to-PIC binding complex > component eIF3g
Solanum tuberosum, MapMan bin assignment (PLAZA 5.0)

Identifier: 17.4.1.3.7
Parent bin: Protein biosynthesis > translation initiation > Pre-Initiation Complex (PIC) module > eIF3 mRNA-to-PIC binding complex

Genes assigned to this bin (3):
- LOC102603026 (eukaryotic translation initiation factor 3 subunit G)
- LOC102606183 (eukaryotic translation initiation factor 3 subunit G-like)
- LOC107058216 (bZIP transcription factor 17-like)
